L-kynurenine degradation in Hippocampus comes

Class: Amino-acid degradation. Proteins placed by automatic annotation (unreviewed entries).

Sub-pathway: L-alanine and anthranilate from L-kynurenine
Step 1 of 1: kynureninase (EC 3.7.1.3). Genes: KYNU (A0A3Q2YR65)
  L-kynurenine + H2O = anthranilate + L-alanine + H(+) [RHEA:16813]
  3-hydroxy-L-kynurenine + H2O = 3-hydroxyanthranilate + L-alanine + H(+) [RHEA:25143]
Step 1 of 1: kynureninase (EC 3.7.1.3). Genes: KYNU (A0A3Q2YRM8)
  3-hydroxy-L-kynurenine + H2O = 3-hydroxyanthranilate + L-alanine + H(+) [RHEA:25143]
  L-kynurenine + H2O = anthranilate + L-alanine + H(+) [RHEA:16813]

Sub-pathway: kynurenate from L-kynurenine
Step 1 of 2: kynurenine--oxoglutarate transaminase (EC 2.6.1.7); cysteine-S-conjugate beta-lyase (EC 4.4.1.13); kynurenine--glyoxylate transaminase (EC 2.6.1.63). Genes: ENSHCOG00000008799.1 (A0A3Q2XRN7)
  L-kynurenine + 2-oxoglutarate = kynurenate + L-glutamate + H2O [RHEA:65560]
  an S-substituted L-cysteine + H2O = a thiol + pyruvate + NH4(+) [RHEA:18121]
  L-kynurenine + glyoxylate = kynurenate + glycine + H2O [RHEA:65896]
  3-hydroxy-L-kynurenine + glyoxylate = xanthurenate + glycine + H2O [RHEA:65900]
